superpathway of N-acetylglucosamine, N-acetylmannosamine and N-acetylneuraminate degradation

Organism: Streptococcus pneumoniae TIGR4
Source: SPNE170187Cyc 17.0 (computationally predicted pathway/genome database)

Identifier: GLCMANNANAUT-PWY
Synonyms: N-acetylglucosamine, N-acetylmannosamine and N-acetylneuraminic acid dissimilation
Pathway class: Amines and Polyamines Degradation
Sub-pathways: N-acetylneuraminate and N-acetylmannosamine degradation; N-acetylglucosamine degradation I
Evidence: computational

Steps:
[N-acetylneuraminate and N-acetylmannosamine degradation]
1. N-acetylneuraminate => N-acetyl-D-mannosamine + pyruvate (EC 4.1.3.3; ACNEULY-RXN)
   enzyme: N-acetylneuraminate lyase, encoded by SP_1676, SP_1329; located in cytoplasm
2. N-acetyl-D-mannosamine + ATP => H+ + N-acetyl-D-mannosamine-6-phosphate + ADP (EC 2.7.1.60; NANK-RXN)
   enzyme: N-acetylmannosamine kinase, encoded by SP_0668; located in cytoplasm; evidence: computational, PMID 15189570
3. N-acetyl-D-mannosamine-6-phosphate <=> N-acetyl-D-glucosamine-6-phosphate (EC 5.1.3.9; NANE-RXN)
   enzyme: N-acetylmannosamine-6-phosphate 2-epimerase, encoded by SP_1685, SP_1330; located in cytoplasm
[N-acetylglucosamine degradation I]
4. H2O + N-acetyl-D-glucosamine-6-phosphate => D-glucosamine 6-phosphate + acetate (EC 3.5.1.25; NAG6PDEACET-RXN)
   enzyme: N-acetylglucosamine-6-phosphate deacetylase, encoded by SP_2056; located in cytoplasm
5. D-glucosamine 6-phosphate + H2O => H+ + ammonia + D-fructose 6-phosphate (EC 3.5.99.6; GLUCOSAMINE-6-P-DEAMIN-RXN)
   enzyme: glucosamine-6-phosphate isomerase, encoded by SP_1415; located in cytoplasm

Genes (7): SP_1676, SP_1329, SP_0668, SP_1685, SP_1330, SP_2056, SP_1415
